AGORA2 Prevotella bivia DSM 20514: Phenylalanine metabolism
Organism: Prevotella bivia DSM 20514
11 reactions and 10 genes.
Reactions are grouped by the subsystem they have in other AGORA2 strains.

1. 3-deoxy-D-arabino-heptulosonate 7-phosphate synthetase, EC 4.1.2.15
   D-Erythrose 4-phosphate + H2O + Phosphoenolpyruvate -> 2-Dehydro-3-deoxy-D-arabino-heptonate 7-phosphate + phosphate  (cytoplasm)
   Genes: unknown genes and g.27853.CDS.114

2. 3-dehydroquinate synthase, EC 4.2.3.4
   2-Dehydro-3-deoxy-D-arabino-heptonate 7-phosphate -> 3-Dehydroquinate + phosphate  (cytoplasm)
   Genes: g.27853.CDS.1148

3. 3-dehydroquinate dehydratase, irreversible, EC 4.2.1.10
   3-Dehydroquinate -> 3-Dehydroshikimate + H2O  (cytoplasm)
   Genes: g.27853.CDS.1229

4. shikimate dehydrogenase, EC 1.1.1.25
   3-Dehydroshikimate + H+ + NADPH <-> NADP+ + Shikimate  (cytoplasm)
   Genes: g.27853.CDS.2031

5. shikimate kinase, EC 2.7.1.71
   ATP + Shikimate -> ADP + H+ + Shikimate 5-phosphate  (cytoplasm)
   Genes: 868129.3.1313_1.peg

6. 3-phosphoshikimate 1-carboxyvinyltransferase, EC 2.5.1.19
   Phosphoenolpyruvate + Shikimate 5-phosphate <-> 5-O-(1-Carboxyvinyl)-3-phosphoshikimate + phosphate  (cytoplasm)
   Genes: 868129.3.171_6.peg

7. chorismate synthase, EC 4.2.3.5
   5-O-(1-Carboxyvinyl)-3-phosphoshikimate -> chorismate + phosphate  (cytoplasm)
   Genes: 868129.3.620_9.peg

8. chorismate mutase, EC 5.4.99.5
   chorismate -> Prephenate  (cytoplasm)
   Genes: 868129.3.665.peg

9. L-arogenate:2-oxoglutarate aminotransferase, EC 2.6.1.57
   L-Arogenate + Oxaloacetate <-> L-aspartate + Prephenate  (cytoplasm)
   Genes: 868129.3.2183_20.peg or 868129.3.624_21.peg

10. prephenate dehydratase, EC 4.2.1.51
   H+ + Prephenate -> CO2 + H2O + keto-phenylpyruvate  (cytoplasm)

11. Phenylalanine Transaminase, EC 2.6.1.1, 2.6.1.42, 2.6.1.5, 2.6.1.57, 2.6.1.58, 2.6.1.9
   2-Oxoglutarate + L-phenylalanine <-> L-glutamate + keto-phenylpyruvate  (cytoplasm)
   Genes: 868129.3.2183_20.peg or 868129.3.624_21.peg

Genes: 868129.3.665.peg, 868129.3.620_9.peg, g.27853.CDS.114, g.27853.CDS.1148, g.27853.CDS.1229, 868129.3.2183_20.peg, 868129.3.624_21.peg, 868129.3.171_6.peg, g.27853.CDS.2031, 868129.3.1313_1.peg